MapMan bin: Coenzyme metabolism > prenylquinone biosynthesis > 4-hydroxybenzoate biosynthesis > p-coumarate:CoA ligase (4CL)
Species: Citrus clementina
Database: MapMan bin assignment (PLAZA 5.0)
Identifier: 7.8.1.1
Parent bin: Coenzyme metabolism > prenylquinone biosynthesis > 4-hydroxybenzoate biosynthesis

Genes assigned to this bin (3):
- LOC18050151 (4-coumarate--CoA ligase 2)
- LOC18036308 (4-coumarate--CoA ligase 1)
- LOC18054131 (4-coumarate--CoA ligase 2)
